Organism: Rattus norvegicus (translated from human by orthology)

Regulation collected from pathway and interaction resources:
1. Baiap2 (BAR/IMD domain-containing adapter protein 2) activates [this gene product] [HINT, Wang; PMID 33961781, 35271311]
2. A0A8I5Y5L2 inhibits (majority of sources) or activates [this gene product] [ACSN, Wang; PMID 12181570]
3. Signalling regulators without a cited paper, each activates [this gene product]: Abl1 [Wang]
4. Signalling regulators without a cited paper, each inhibits [this gene product]: Rac2, Rac3 [Wang]
5. Tp53 (Cellular tumor antigen p53) induces transcription of [this gene product] [ExTRI, TRRUST, DoRothEA confidence D; PMID 15856024, 17245118]
6. A0A0G2JSI8 regulates transcription of [this gene product] [HTRIdb; PMID 20610535]
7. Foxd3 induces transcription of [this gene product] [TRRUST, DoRothEA confidence D; PMID 23058321]
8. Foxp3 regulates transcription of [this gene product] [HTRIdb; PMID 20554955]
9. Binding partners, no direction known: A6IBT1 [HPRD, Wang; PMID 8605018]; Abi1 [HPRD, SPIKE, Wang; PMID 15048123]; Abi3 [HPRD, SPIKE; PMID 17101133]; Fmr1 [HINT, HPRD, Lit-BM-17, SPIKE; PMID 11438699, 12837692]; Fxr1 [HPRD, SPIKE; PMID 11438699]; Fxr2 [HPRD, SPIKE; PMID 11438699, 16713569]; Gas7 [DOMINO, SPIKE; PMID 16055720]; Nckap1 [HINT, HPRD, IntAct, SPIKE, Wang; PMID 33961781, 35271311, 15048123, 16055720, 8605018]

Target: Cyfip2
Identifier: A0A0G2JT63